Organism: Athalassotoga saccharophila NAS-01, genome GCF_009936215.1 (Thermotogota); 1 of 1 orthologous groups of one pathway present.

- Eda, 2-keto-3-deoxy-6-phosphogluconate aldolase (COG0800; EC 4.1.2.14): ATHSA_RS00760 (WP_161847290.1, 207 aa)

Pathway or system: Entner-Doudoroff pathway.
